AGORA2 Klebsiella oxytoca MGH88: Vitamin B6 metabolism
Organism: Klebsiella oxytoca MGH88
13 reactions and 14 genes.
Reactions are grouped by the subsystem they have in other AGORA2 strains.

reaction | equation | compartment | EC | gene rule | PMID
E4PD: Erythrose 4-phosphate dehydrogenase | D-Erythrose 4-phosphate + Water + Nicotinamide adenine dinucleotide <-> 4-Phospho-D-erythronate + 2 proton + Nicotinamide adenine dinucleotide - reduced | cytoplasm | 1.2.1.72 | Klebsiella_oxytoca_MGH88__.RAST.CDS.4339 or Klebsiella_oxytoca_MGH88__.RAST.CDS.4299 or Klebsiella_oxytoca_MGH88__.RAST.CDS.4062 or Klebsiella_oxytoca_MGH88__.RAST.CDS.907 | -
PERD: Erythronate 4-phosphate (4per) dehydrogenase | 4-Phospho-D-erythronate + Nicotinamide adenine dinucleotide <-> proton + Nicotinamide adenine dinucleotide - reduced + 2-Oxo-3-hydroxy-4-phosphobutanoate | cytoplasm | 1.1.1.290 | Klebsiella_oxytoca_MGH88__.RAST.CDS.114 | -
OHPBAT: O-Phospho-4-hydroxy-L-threonine:2-oxoglutarate aminotransferase | L-glutamate + 2-Oxo-3-hydroxy-4-phosphobutanoate <-> 2-Oxoglutarate + O-Phospho-4-hydroxy-L-threonine | cytoplasm | 2.6.1.52 | Klebsiella_oxytoca_MGH88__.RAST.CDS.3758 | -
4HTHRS: 4-Hydroxy-L-threonine synthase | Water + O-Phospho-4-hydroxy-L-threonine -> 4-Hydroxy-L-threonine + hydrogenphosphate | cytoplasm | 4.2.3.1 | Klebsiella_oxytoca_MGH88__.RAST.CDS.2520 | -
PHTHRDH: NAD-dependent threonine 4-phosphate dehydrogenase | Nicotinamide adenine dinucleotide + O-Phospho-4-hydroxy-L-threonine <-> 2-Amino-3-oxo-4-phosphonooxybutyrate + proton + Nicotinamide adenine dinucleotide - reduced | cytoplasm | 1.1.1.262 | Klebsiella_oxytoca_MGH88__.RAST.CDS.2589 or Klebsiella_oxytoca_MGH88__.RAST.CDS.4697 or Klebsiella_oxytoca_MGH88__.RAST.CDS.4007 | -
PDX5PSYN: pyridoxine 5-phosphate synthase | 3-Amino-2-oxopropyl phosphate + 1-deoxy-D-xylulose 5-phosphate -> 2 Water + proton + Pyridoxine 5-phosphate + hydrogenphosphate | cytoplasm | 2.6.99.2 | Klebsiella_oxytoca_MGH88__.RAST.CDS.367 | -
PDX5PO: Pyridoxine 5-Phosphate Oxidase | O2 + Pyridoxine 5-phosphate -> Hydrogen peroxide + Pyridoxal 5-phosphate | cytoplasm | 1.4.3.5 | Klebsiella_oxytoca_MGH88__.RAST.CDS.4881 | -
PDX5PO2: pyridoxine 5-phosphate oxidase (anaerboic | Nicotinamide adenine dinucleotide + Pyridoxine 5-phosphate -> proton + Nicotinamide adenine dinucleotide - reduced + Pyridoxal 5-phosphate | cytoplasm | 1.4.3.5 | - | -
PLPS: Pyridoxine biosynthesis glutamine amidotransferase | Glyceraldehyde 3-phosphate + L-glutamine + D-ribulose 5-phosphate(2-) -> L-glutamate + 3 Water + proton + hydrogenphosphate + Pyridoxal 5-phosphate | cytoplasm | 2.4.2.- | - | -
PYDAMK: Pyridoxamine Kinase | ATP + Pyridoxamine -> ADP + proton + Pyridoxamine 5-phosphate | cytoplasm | 2.7.1.35 | Klebsiella_oxytoca_MGH88__.RAST.CDS.166 or Klebsiella_oxytoca_MGH88__.RAST.CDS.4878 | -
PYAM5POr: Pyridoxamine 5-Phosphate Oxidase | Water + O2 + Pyridoxamine 5-phosphate -> Hydrogen peroxide + Ammonium + Pyridoxal 5-phosphate | cytoplasm | 1.4.3.5 | Klebsiella_oxytoca_MGH88__.RAST.CDS.4881 | -
PYDXK: Pyridoxal Kinase | ATP + Pyridoxal -> ADP + proton + Pyridoxal 5-phosphate | cytoplasm | 2.7.1.35 | Klebsiella_oxytoca_MGH88__.RAST.CDS.4878 or Klebsiella_oxytoca_MGH88__.RAST.CDS.166 | -
PYDXNK: Pyridoxine Kinase | ATP + Pyridoxine -> ADP + proton + Pyridoxine 5-phosphate | cytoplasm | 2.7.1.35 | Klebsiella_oxytoca_MGH88__.RAST.CDS.4878 or Klebsiella_oxytoca_MGH88__.RAST.CDS.166 | -